# Ribosome - Salinimicrobium sp. 3283s
KEGG pathway sazs03010
Organism: Salinimicrobium sp. 3283s (Prokaryotes > Bacteria > Bacteroidota > Salinimicrobium)
Derived from the reference map by orthology, which does not show that the pathway is active here.
Only part of this genome's gene assignments is listed here.
Class: Genetic Information Processing > Translation

[Genes]
  rplA (VS868_02990): large subunit ribosomal protein L1 [K02863]
  rplJ (VS868_02985): large subunit ribosomal protein L10 [K02864]
  rplK (VS868_02995): large subunit ribosomal protein L11 [K02867]
  rplN (VS868_10200): large subunit ribosomal protein L14 [K02874]
  rplO (VS868_10245): large subunit ribosomal protein L15 [K02876]
  rplP (VS868_10185): large subunit ribosomal protein L16 [K02878]
  rplQ (VS868_10285): large subunit ribosomal protein L17 [K02879]
  rplR (VS868_10230): large subunit ribosomal protein L18 [K02881]
  rplT (VS868_02750): large subunit ribosomal protein L20 [K02887]
  rplU (VS868_05610): large subunit ribosomal protein L21 [K02888]
  rplV (VS868_10175): large subunit ribosomal protein L22 [K02890]
  rplW (VS868_10160): large subunit ribosomal protein L23 [K02892]
  rplX (VS868_10205): large subunit ribosomal protein L24 [K02895]
  VS868_06100: 50S ribosomal protein L25/general stress protein Ctc [K02897]
  rpmA (VS868_05605): large subunit ribosomal protein L27 [K02899]
  rpmB (VS868_12995): large subunit ribosomal protein L28 [K02902]
  rpmC (VS868_10190): large subunit ribosomal protein L29 [K02904]
  rplC (VS868_10150): large subunit ribosomal protein L3 [K02906]
  rpmD (VS868_10240): large subunit ribosomal protein L30 [K02907]
  rpmF (VS868_07750): large subunit ribosomal protein L32 [K02911]
  rpmG (VS868_13000): large subunit ribosomal protein L33 [K02913]
  rpmH (VS868_11425): large subunit ribosomal protein L34 [K02914]
  rpmI (VS868_02745): large subunit ribosomal protein L35 [K02916]
  ykgO (VS868_10260): large subunit ribosomal protein L36 [K02919]
  rplE (VS868_10210): large subunit ribosomal protein L5 [K02931]
  rplL (VS868_02980): large subunit ribosomal protein L7/L12 [K02935]
  rplI (VS868_11590): large subunit ribosomal protein L9 [K02939]
  rpsA (VS868_01965): small subunit ribosomal protein S1 [K02945]
  rpsK (VS868_10270): small subunit ribosomal protein S11 [K02948]
  rpsL (VS868_10130): small subunit ribosomal protein S12 [K02950]
  rpsM (VS868_10265): small subunit ribosomal protein S13 [K02952]
  rpsN (VS868_10215): small subunit ribosomal protein S14 [K02954]
  rpsO (VS868_02520): small subunit ribosomal protein S15 [K02956]
  rpsQ (VS868_10195): small subunit ribosomal protein S17 [K02961]
  rpsR (VS868_11585): small subunit ribosomal protein S18 [K02963]
  rpsS (VS868_10170): small subunit ribosomal protein S19 [K02965]
  rpsB (VS868_08745): small subunit ribosomal protein S2 [K02967]
  rpsU (VS868_03050): small subunit ribosomal protein S21 [K02970]
  rpsC (VS868_10180): small subunit ribosomal protein S3 [K02982]
  rpsD (VS868_10275): small subunit ribosomal protein S4 [K02986]
  rpsE (VS868_10235): small subunit ribosomal protein S5 [K02988]
  rpsF (VS868_11580): small subunit ribosomal protein S6 [K02990]
  rpsG (VS868_10135): small subunit ribosomal protein S7 [K02992]
  rpsH (VS868_10220): small subunit ribosomal protein S8 [K02994]
  rpsI (VS868_08750): small subunit ribosomal protein S9 [K02996]
